Pathway: Phenylalanine, tyrosine and tryptophan biosynthesis - Aeromonas salmonicida subsp. salmonicida A449
KEGG pathway asa00400
Organism: Aeromonas salmonicida subsp. salmonicida A449 (Prokaryotes > Bacteria > other Gammaproteobacteria > Aeromonas)
Derived from the reference map by orthology, which does not show that the pathway is active here.
Class: Metabolism > Amino acid metabolism

Shikimate pathway, phosphoenolpyruvate + erythrose-4P => chorismate (module M00022, complete in this genome):
1) Phosphoenolpyruvate + D-Erythrose 4-phosphate => 2-Dehydro-3-deoxy-D-arabino-heptonate 7-phosphate. Phosphoenolpyruvate + D-Erythrose 4-phosphate + H2O <=> 2-Dehydro-3-deoxy-D-arabino-heptonate 7-phosphate + Orthophosphate (R01826, EC 2.5.1.54). Catalysed by 3-deoxy-7-phosphoheptulonate synthase: aroH (ASA_1639), aroG (ASA_1860), aroF (ASA_2704), ASA_3007.
2) 2-Dehydro-3-deoxy-D-arabino-heptonate 7-phosphate => 3-Dehydroquinate. 2-Dehydro-3-deoxy-D-arabino-heptonate 7-phosphate <=> 3-Dehydroquinate + Orthophosphate (R03083, EC 4.2.3.4). Catalysed by 3-dehydroquinate synthase: aroB (ASA_1126).
3) 3-Dehydroquinate <=> 3-Dehydroshikimate. 3-Dehydroquinate <=> 3-Dehydroshikimate + H2O (R03084, EC 4.2.1.10). Catalysed by 3-dehydroquinate dehydratase II: aroQ (ASA_0966).
4) 3-Dehydroshikimate <=> Shikimate. Shikimate + NADP+ <=> 3-Dehydroshikimate + NADPH + H+ (R02413, EC 1.1.1.25). Catalysed by shikimate dehydrogenase: aroE (ASA_4132).
5) Shikimate => Shikimate 3-phosphate. ATP + Shikimate <=> ADP + Shikimate 3-phosphate (R02412, EC 2.7.1.71). Catalysed by shikimate kinase: aroK (ASA_1125).
6) Shikimate 3-phosphate <=> 5-O-(1-Carboxyvinyl)-3-phosphoshikimate. Phosphoenolpyruvate + Shikimate 3-phosphate <=> Orthophosphate + 5-O-(1-Carboxyvinyl)-3-phosphoshikimate (R03460, EC 2.5.1.19). Catalysed by 3-phosphoshikimate 1-carboxyvinyltransferase: aroA (ASA_1859).
7) 5-O-(1-Carboxyvinyl)-3-phosphoshikimate => Chorismate. 5-O-(1-Carboxyvinyl)-3-phosphoshikimate <=> Chorismate + Orthophosphate (R01714, EC 4.2.3.5). Catalysed by chorismate synthase: aroC (ASA_1932).

Tryptophan biosynthesis, chorismate => tryptophan (module M00023, complete in this genome):
1) Chorismate => Anthranilate. Chorismate + Ammonia <=> Anthranilate + Pyruvate + H2O (R00985, EC 4.1.3.27). Catalysed by anthranilate synthase component I: trpE (ASA_1407); anthranilate synthase component II: trpG (ASA_1406). Alternatively: Chorismate + L-Glutamine <=> Anthranilate + Pyruvate + L-Glutamate (R00986, EC 4.1.3.27). Catalysed by anthranilate synthase component I: trpE; anthranilate synthase component II: trpG.
2) Anthranilate <=> N-(5-Phospho-D-ribosyl)anthranilate. N-(5-Phospho-D-ribosyl)anthranilate + Diphosphate <=> Anthranilate + 5-Phospho-alpha-D-ribose 1-diphosphate (R01073, EC 2.4.2.18). Catalysed by anthranilate phosphoribosyltransferase: trpD (ASA_1405).
3) N-(5-Phospho-D-ribosyl)anthranilate <=> 1-(2-Carboxyphenylamino)-1-deoxy-D-ribulose 5-phosphate (R03509, EC 5.3.1.24). Catalysed by indole-3-glycerol phosphate synthase / phosphoribosylanthranilate isomerase: trpC (ASA_1404).
4) 1-(2-Carboxyphenylamino)-1-deoxy-D-ribulose 5-phosphate <=> Indoleglycerol phosphate. 1-(2-Carboxyphenylamino)-1-deoxy-D-ribulose 5-phosphate <=> Indoleglycerol phosphate + CO2 + H2O (R03508, EC 4.1.1.48). Catalysed by indole-3-glycerol phosphate synthase / phosphoribosylanthranilate isomerase: trpC.
5) Indoleglycerol phosphate <=> L-Tryptophan. L-Serine + Indoleglycerol phosphate <=> L-Tryptophan + D-Glyceraldehyde 3-phosphate + H2O (R02722, EC 4.2.1.20). Catalysed by tryptophan synthase alpha chain: trpA (ASA_1402); tryptophan synthase beta chain: trpB (ASA_1403).

Phenylalanine biosynthesis, chorismate => phenylpyruvate => phenylalanine (module M00024, complete in this genome):
1) Chorismate <=> Prephenate (R01715, EC 5.4.99.5). Catalysed by chorismate mutase / prephenate dehydratase: pheA (ASA_3238); chorismate mutase / prephenate dehydrogenase: tyrA (ASA_2703).
2) Prephenate => Phenylpyruvate. Prephenate <=> Phenylpyruvate + H2O + CO2 (R01373, EC 4.2.1.51). Catalysed by chorismate mutase / prephenate dehydratase: pheA.
3) Phenylpyruvate <=> L-Phenylalanine. L-Phenylalanine + 2-Oxoglutarate <=> Phenylpyruvate + L-Glutamate (R00694, EC 2.6.1.1, 2.6.1.57, 2.6.1.9). Catalysed by aspartate aminotransferase: aspC (ASA_1546); histidinol-phosphate aminotransferase: hisC (ASA_2103); aromatic-amino-acid transaminase: tyrB (ASA_0624).

Tyrosine biosynthesis, chorismate => HPP => tyrosine (module M00025, complete in this genome):
1) Chorismate <=> Prephenate. Reaction R01715 (pheA, tyrA), as in step 1 of module M00024.
2) Prephenate <=> 3-(4-Hydroxyphenyl)pyruvate. Prephenate + NAD+ <=> 3-(4-Hydroxyphenyl)pyruvate + CO2 + NADH + H+ (R01728, EC 1.3.1.12). Catalysed by chorismate mutase / prephenate dehydrogenase: tyrA.
3) 3-(4-Hydroxyphenyl)pyruvate <=> L-Tyrosine. L-Tyrosine + 2-Oxoglutarate <=> 3-(4-Hydroxyphenyl)pyruvate + L-Glutamate (R00734, EC 2.6.1.1, 2.6.1.57, 2.6.1.9). Catalysed by aspartate aminotransferase: aspC; histidinol-phosphate aminotransferase: hisC; aromatic-amino-acid transaminase: tyrB.

Further reactions:
  Prephenate => L-Arogenate. Oxaloacetate + L-Arogenate <=> L-Aspartate + Prephenate (R01731, EC 2.6.1.57). Catalysed by aromatic-amino-acid transaminase: tyrB.
  L-Arogenate => L-Phenylalanine. L-Arogenate <=> L-Phenylalanine + H2O + CO2 (R00691, EC 4.2.1.51). Catalysed by chorismate mutase / prephenate dehydratase: pheA.
  Indoleglycerol phosphate <=> Indole. Indoleglycerol phosphate <=> Indole + D-Glyceraldehyde 3-phosphate (R02340, EC 4.2.1.20). Catalysed by tryptophan synthase alpha chain: trpA; tryptophan synthase beta chain: trpB.
  Indole => L-Tryptophan. L-Serine + Indole <=> L-Tryptophan + H2O (R00674, EC 4.2.1.20). Catalysed by tryptophan synthase alpha chain: trpA; tryptophan synthase beta chain: trpB.
  L-Phenylalanine => L-Tyrosine. Tetrahydrobiopterin + L-Phenylalanine + Oxygen <=> Dihydrobiopterin + L-Tyrosine + H2O (R01795, EC 1.14.16.1). Catalysed by phenylalanine-4-hydroxylase: phhA (ASA_2420).

Modules complete in this genome:
  Shikimate pathway, phosphoenolpyruvate + erythrose-4P => chorismate (M00022)
  Tryptophan biosynthesis, chorismate => tryptophan (M00023)
  Phenylalanine biosynthesis, chorismate => phenylpyruvate => phenylalanine (M00024)
  Tyrosine biosynthesis, chorismate => HPP => tyrosine (M00025)
